SUMO E3 ligases SUMOylate target proteins

Organism: Saccharomyces cerevisiae
Source: Reactome R-SCE-3108232; GO: protein sumoylation (GO:0016925)

Inferred computationally, by protein orthology, from the curated human pathway; names of forms and residue numbers follow that pathway's proteins.

Parent pathway: SUMOylation
Sub-pathways:
- SUMOylation of DNA damage response and repair proteins
- SUMOylation of nuclear envelope proteins
- SUMOylation of SUMOylation proteins
- SUMOylation of transcription factors
- SUMOylation of transcription cofactors
- SUMOylation of RNA binding proteins
- SUMOylation of DNA replication proteins
- SUMOylation of chromatin organization proteins

Evidence (PubMed): 21102611, 22811915, 19471022, 23277067, 23503365, 21252943, 23746258, 17763827, 17000644, 20674646, 21693764, 24273646, 24016193

Participating genes (sub-pathways included) (33): CRZ1, DBP2, FKH1, HCM1, HHF1, IRR1, MCD1, MMS21, NFI1, NOP58, NSE1, NSE3, NSE4, PHO23, POL30, RAD4, RAD52, RAD9, RNA1, RPD3, RTG3, SIZ1, SMC1, SMC3, SMC5, SMC6, SMT3, SWP82, TOP1, TOP2, UBC9, YAK1, YNG2